Pathway: Inositol phosphate metabolism - Lates calcarifer (barramundi perch)
KEGG pathway lcf00562
Organism: Lates calcarifer (barramundi perch) (Eukaryotes > Animals > Fishes > other Teleostei)
Projected from a reference pathway through KEGG orthologs, so not all of it need apply to this organism.
Class: Metabolism > Carbohydrate metabolism

Inositol phosphate metabolism, PI=> PIP2 => Ins(1,4,5)P3 => Ins(1,3,4,5)P4 (module M00130, complete in this genome)
Step 1: 1-Phosphatidyl-D-myo-inositol => 1-Phosphatidyl-1D-myo-inositol 4-phosphate. ATP + 1-Phosphatidyl-D-myo-inositol <=> ADP + 1-Phosphatidyl-1D-myo-inositol 4-phosphate (R03361, EC 2.7.1.67). Catalysed by phosphatidylinositol 4-kinase A: pi4kaa (108897568); phosphatidylinositol 4-kinase type 2: pi4k2b (108875566), pi4k2a (108875712); phosphatidylinositol 4-kinase B: pi4kb (108884720), 108894570.
Step 2: 1-Phosphatidyl-1D-myo-inositol 4-phosphate => 1-Phosphatidyl-D-myo-inositol 4,5-bisphosphate. ATP + 1-Phosphatidyl-1D-myo-inositol 4-phosphate <=> ADP + 1-Phosphatidyl-D-myo-inositol 4,5-bisphosphate (R03469, EC 2.7.1.68). Catalysed by 1-phosphatidylinositol-4-phosphate 5-kinase: pip5k1bb (108878370), pip5k1ca (108879016), 108883622, 108888867, 108889469, 108889629, 108894377, 108901122; phosphatidylinositol-4-phosphate 5-kinase-like protein 1: 108878494, 108880342, pip5kl1 (108898982).
Step 3: 1-Phosphatidyl-D-myo-inositol 4,5-bisphosphate => D-myo-Inositol 1,4,5-trisphosphate. 1-Phosphatidyl-D-myo-inositol 4,5-bisphosphate + H2O <=> D-myo-Inositol 1,4,5-trisphosphate + 1,2-Diacyl-sn-glycerol (R03435, EC 3.1.4.11). Catalysed by phosphatidylinositol phospholipase C, gamma-1: plcg1 (108877896), 108879537; phosphatidylinositol phospholipase C, delta: plcd3a (108872744), 108876760, plcd1a (108881708), 108883910, plcd4b (108897205), plcd4a (108902591); phosphatidylinositol phospholipase C, beta: 108872939, plcb2 (108892548), plcb3 (108893282), 108896906, plcb1l (108896922); phosphatidylinositol phospholipase C, gamma-2: plcg2 (108902239); phosphatidylinositol phospholipase C, epsilon: plce1 (108898737); phosphatidylinositol phospholipase C, zeta: 108876671; phosphatidylinositol phospholipase C, eta: 108899127, plch1 (108899780), plch2a (108900503).
Step 4: D-myo-Inositol 1,4,5-trisphosphate => 1D-myo-Inositol 1,3,4,5-tetrakisphosphate. ATP + D-myo-Inositol 1,4,5-trisphosphate <=> ADP + 1D-myo-Inositol 1,3,4,5-tetrakisphosphate (R03433, EC 2.7.1.127). Catalysed by 1D-myo-inositol-triphosphate 3-kinase: si:ch73-22a13.3 (108872560), itpka (108888126), itpkca (108893676), itpkb (108896776), itpkcb (108900858).

Inositol phosphate metabolism, Ins(1,3,4,5)P4 => Ins(1,3,4)P3 => myo-inositol (module M00131, complete in this genome)
Step 1: 1D-myo-Inositol 1,3,4,5-tetrakisphosphate => 1D-myo-Inositol 1,3,4-trisphosphate. 1D-myo-Inositol 1,3,4,5-tetrakisphosphate + H2O <=> 1D-myo-Inositol 1,3,4-trisphosphate + Orthophosphate (R03430, EC 3.1.3.56). Catalysed by inositol polyphosphate 5-phosphatase INPP5A: inpp5l (108878449), 108885135; inositol polyphosphate 5-phosphatase INPP5J/K: inpp5jb (108878634), inpp5ja (108879855), inpp5ka (108888184), inpp5kb (108893625).
Step 2: 1D-myo-Inositol 1,3,4-trisphosphate => D-myo-Inositol 3,4-bisphosphate. 1D-myo-Inositol 1,3,4-trisphosphate + H2O <=> D-myo-Inositol 3,4-bisphosphate + Orthophosphate (R03427, EC 3.1.3.57). Catalysed by inositol polyphosphate 1-phosphatase: inpp1 (108898919).
Step 3: D-myo-Inositol 3,4-bisphosphate => 1D-myo-Inositol 3-phosphate. D-myo-Inositol 3,4-bisphosphate + H2O <=> 1D-myo-Inositol 3-phosphate + Orthophosphate (R04372, EC 3.1.3.66). Catalysed by inositol polyphosphate-4-phosphatase: 108873064, inpp4b (108893085), inpp4aa (108900987).
Step 4: 1D-myo-Inositol 3-phosphate => myo-Inositol. 1D-myo-Inositol 3-phosphate + H2O <=> myo-Inositol + Orthophosphate (R01187, EC 3.1.3.25). Catalysed by myo-inositol-1(or 4)-monophosphatase: 108884960, impa1 (108884961), 108900038, 108900039.

Inositol phosphate metabolism, Ins(1,3,4)P3 => phytate (module M00132, complete in this genome)
Step 1: 1D-myo-Inositol 1,3,4-trisphosphate => 1D-myo-Inositol 1,3,4,6-tetrakisphosphate. ATP + 1D-myo-Inositol 1,3,4-trisphosphate <=> ADP + 1D-myo-Inositol 1,3,4,6-tetrakisphosphate (R03429, EC 2.7.1.159). Catalysed by inositol-1,3,4-trisphosphate 5/6-kinase / inositol-tetrakisphosphate 1-kinase: 108883135, 108891823, itpk1b (108892538).
Step 2: 1D-myo-Inositol 1,3,4,6-tetrakisphosphate => 1D-myo-Inositol 1,3,4,5,6-pentakisphosphate. ATP + 1D-myo-Inositol 1,3,4,6-tetrakisphosphate <=> ADP + 1D-myo-Inositol 1,3,4,5,6-pentakisphosphate (R03478, EC 2.7.1.140). Catalysed by inositol-polyphosphate multikinase: ipmkb (108876813).
Step 3: 1D-myo-Inositol 1,3,4,5,6-pentakisphosphate => Phytic acid. Phytic acid + ADP <=> 1D-myo-Inositol 1,3,4,5,6-pentakisphosphate + ATP (R05202, EC 2.7.1.158). Catalysed by inositol-pentakisphosphate 2-kinase: ippk (108889780).

Further reactions
* 1-Phosphatidyl-D-myo-inositol => Inositol 1-phosphate. 1-Phosphatidyl-D-myo-inositol + H2O <=> Inositol 1-phosphate + 1,2-Diacyl-sn-glycerol (R03332, EC 3.1.4.11, 4.6.1.13). Catalysed by phosphatidylinositol phospholipase C, gamma-1: plcg1, 108879537; 1-phosphatidylinositol phosphodiesterase: si:dkey-266f7.9 (108879457), si:dkey-152b24.7 (108899480); phosphatidylinositol phospholipase C, delta: plcd3a, 108876760, plcd1a, 108883910, plcd4b, plcd4a; phosphatidylinositol phospholipase C, beta: 108872939, plcb2, plcb3, 108896906, plcb1l; phosphatidylinositol phospholipase C, gamma-2: plcg2; phosphatidylinositol phospholipase C, epsilon: plce1; phosphatidylinositol phospholipase C, zeta: 108876671; phosphatidylinositol phospholipase C, eta: 108899127, plch1, plch2a.
* Inositol 1-phosphate => myo-Inositol. Inositol 1-phosphate + H2O <=> myo-Inositol + Orthophosphate (R01185, EC 3.1.3.25). Catalysed by myo-inositol-1(or 4)-monophosphatase: 108884960, impa1, 108900038, 108900039.
* 3-Oxopropanoate => Acetyl-CoA. 3-Oxopropanoate + CoA + NAD+ <=> Acetyl-CoA + CO2 + NADH + H+ (R00705, EC 1.2.1.18, 1.2.1.27). Catalysed by malonate-semialdehyde dehydrogenase (acetylating) / methylmalonate-semialdehyde dehydrogenase: aldh6a1 (108892554), 108896909.
* 3-Oxopropanoate => Acetyl-CoA. 3-Oxopropanoate + CoA + NADP+ <=> Acetyl-CoA + CO2 + NADPH + H+ (R00706, EC 1.2.1.18). Catalysed by malonate-semialdehyde dehydrogenase (acetylating) / methylmalonate-semialdehyde dehydrogenase: aldh6a1, 108896909.
* Glycerone phosphate => D-Glyceraldehyde 3-phosphate. D-Glyceraldehyde 3-phosphate <=> Glycerone phosphate (R01015, EC 5.3.1.1). Catalysed by triosephosphate isomerase (TIM): tpi1b (108880740), tpi1a (108887528).
* myo-Inositol => D-Glucuronate. myo-Inositol + Oxygen <=> D-Glucuronate + H2O (R01184, EC 1.13.99.1). Catalysed by inositol oxygenase: miox (108875174).
* myo-Inositol => 1-Phosphatidyl-D-myo-inositol. CDP-diacylglycerol + myo-Inositol <=> CMP + 1-Phosphatidyl-D-myo-inositol (R01802, EC 2.7.8.11). Catalysed by CDP-diacylglycerol--inositol 3-phosphatidyltransferase: cdipt (108877955).
* 1-Phosphatidyl-D-myo-inositol => 1-Phosphatidyl-1D-myo-inositol 3-phosphate. ATP + 1-Phosphatidyl-D-myo-inositol <=> ADP + 1-Phosphatidyl-1D-myo-inositol 3-phosphate (R03362, EC 2.7.1.137, 2.7.1.154). Catalysed by phosphatidylinositol 3-kinase: pik3c3 (108903074); phosphatidylinositol-4-phosphate 3-kinase: pik3c2g (108876669), pik3c2a (108889298), pik3c2b (108890688).
* 1-Phosphatidyl-1D-myo-inositol 3-phosphate => 1-Phosphatidyl-D-myo-inositol. 1-Phosphatidyl-1D-myo-inositol 3-phosphate + H2O <=> 1-Phosphatidyl-D-myo-inositol + Orthophosphate (R03363, EC 3.1.3.64, 3.1.3.67). Catalysed by myotubularin: 108879698, mtm1 (108895246); phosphatidylinositol-3,4,5-trisphosphate 3-phosphatase and dual-specificity protein phosphatase PTEN: ptenb (108891507), 108897292.
* Phosphatidylinositol-3,4,5-trisphosphate => 1-Phosphatidyl-D-myo-inositol 4,5-bisphosphate. Phosphatidylinositol-3,4,5-trisphosphate + H2O <=> 1-Phosphatidyl-D-myo-inositol 4,5-bisphosphate + Orthophosphate (R04513, EC 3.1.3.67). Catalysed by phosphatidylinositol-3,4,5-trisphosphate 3-phosphatase and dual-specificity protein phosphatase PTEN: ptenb, 108897292.
* 1-Phosphatidyl-D-myo-inositol 4,5-bisphosphate => 1-Phosphatidyl-1D-myo-inositol 4-phosphate. 1-Phosphatidyl-D-myo-inositol 4,5-bisphosphate + H2O <=> 1-Phosphatidyl-1D-myo-inositol 4-phosphate + Orthophosphate (R04404, EC 3.1.3.36). Catalysed by inositol polyphosphate 5-phosphatase INPP5B/F: ocrl (108895406), inpp5b (108898729); inositol polyphosphate 5-phosphatase INPP5E: inpp5e (108875310), 108893042; synaptojanin: synj1 (108893656).
* 1-Phosphatidyl-1D-myo-inositol 4-phosphate => 1-Phosphatidyl-1D-myo-inositol 3,4-bisphosphate. ATP + 1-Phosphatidyl-1D-myo-inositol 4-phosphate <=> ADP + 1-Phosphatidyl-1D-myo-inositol 3,4-bisphosphate (R05795, EC 2.7.1.154). Catalysed by phosphatidylinositol-4-phosphate 3-kinase: pik3c2g, pik3c2a, pik3c2b.
* 1-Phosphatidyl-1D-myo-inositol 3,4-bisphosphate => 1-Phosphatidyl-1D-myo-inositol 3-phosphate. 1-Phosphatidyl-1D-myo-inositol 3,4-bisphosphate + H2O <=> 1-Phosphatidyl-1D-myo-inositol 3-phosphate + Orthophosphate (R07299, EC 3.1.3.66). Catalysed by inositol polyphosphate-4-phosphatase: 108873064, inpp4b, inpp4aa.
* 1-Phosphatidyl-1D-myo-inositol 3-phosphate => 1-Phosphatidyl-1D-myo-inositol 3,5-bisphosphate. ATP + 1-Phosphatidyl-1D-myo-inositol 3-phosphate <=> ADP + 1-Phosphatidyl-1D-myo-inositol 3,5-bisphosphate (R05802, EC 2.7.1.150). Catalysed by 1-phosphatidylinositol-3-phosphate 5-kinase: pikfyve (108902449).
* 1-Phosphatidyl-1D-myo-inositol 3,5-bisphosphate => 1-Phosphatidyl-1D-myo-inositol 5-phosphate. 1-Phosphatidyl-1D-myo-inositol 3,5-bisphosphate + H2O <=> 1-Phosphatidyl-1D-myo-inositol 5-phosphate + Orthophosphate (R10928, EC 3.1.3.95). Catalysed by myotubularin: 108879698, mtm1; myotubularin-related protein 1/2: mtmr2 (108893812), mtmr1a (108895232); myotubularin-related protein 3/4: mtmr3 (108878266), mtmr4 (108893658); myotubularin-related protein 6/7/8: mtmr7a (108882734), mtmr6 (108900794); myotubularin-related protein 14: mtmr14 (108877482), 108879963, 108880075.
* 1-Phosphatidyl-1D-myo-inositol 5-phosphate => 1-Phosphatidyl-D-myo-inositol 4,5-bisphosphate. ATP + 1-Phosphatidyl-1D-myo-inositol 5-phosphate <=> ADP + 1-Phosphatidyl-D-myo-inositol 4,5-bisphosphate (R05803, EC 2.7.1.149). Catalysed by 1-phosphatidylinositol-5-phosphate 4-kinase: pip4k2ca (108882998), 108884529, 108898949, pip4k2aa (108900762).
* 1-Phosphatidyl-D-myo-inositol 4,5-bisphosphate => Phosphatidylinositol-3,4,5-trisphosphate. ATP + 1-Phosphatidyl-D-myo-inositol 4,5-bisphosphate <=> ADP + Phosphatidylinositol-3,4,5-trisphosphate (R04545, EC 2.7.1.153). Catalysed by phosphatidylinositol-4,5-bisphosphate 3-kinase catalytic subunit alpha/beta/delta: pik3cd (108876542), 108880106, 108882207, 108883763, pik3cb (108888220), 108892325; phosphatidylinositol-4,5-bisphosphate 3-kinase catalytic subunit gamma: si:rp71-17i16.5 (108884757), pik3cg (108888339).
* Phosphatidylinositol-3,4,5-trisphosphate => 1-Phosphatidyl-1D-myo-inositol 3,4-bisphosphate. Phosphatidylinositol-3,4,5-trisphosphate + H2O <=> 1-Phosphatidyl-1D-myo-inositol 3,4-bisphosphate + Orthophosphate (R09827, EC 3.1.3.36, 3.1.3.86). Catalysed by inositol polyphosphate 5-phosphatase INPP5B/F: ocrl, inpp5b; phosphatidylinositol-3,4,5-trisphosphate 5-phosphatase 1: inpp5d (108878870); phosphatidylinositol-3,4,5-trisphosphate 5-phosphatase 2: inppl1b (108872540), inppl1a (108886606); inositol polyphosphate 5-phosphatase INPP5E: inpp5e, 108893042; synaptojanin: synj1.
* 1-Phosphatidyl-1D-myo-inositol 3,5-bisphosphate => 1-Phosphatidyl-1D-myo-inositol 3-phosphate. 1-Phosphatidyl-1D-myo-inositol 3,5-bisphosphate + H2O <=> 1-Phosphatidyl-1D-myo-inositol 3-phosphate + Orthophosphate (R12124, EC 3.1.3.-). Catalysed by phosphatidylinositol 3,5-bisphosphate 5-phosphatase: fig4a (108895622).
* 1-Phosphatidyl-1D-myo-inositol 4-phosphate => 1-Phosphatidyl-D-myo-inositol. 1-Phosphatidyl-1D-myo-inositol 4-phosphate + H2O <=> 1-Phosphatidyl-D-myo-inositol + Orthophosphate (R11680, EC 3.1.3.-). Catalysed by phosphatidylinositol 4-phosphatase: sacm1lb (108886108), sacm1la (108896385); phosphatidylinositol 4-phosphatase: inpp5f (108886247).
* D-myo-Inositol 1,4,5-trisphosphate => 1D-myo-Inositol 1,4-bisphosphate. D-myo-Inositol 1,4,5-trisphosphate + H2O <=> 1D-myo-Inositol 1,4-bisphosphate + Orthophosphate (R03394, EC 3.1.3.56). Catalysed by inositol polyphosphate 5-phosphatase INPP5A: inpp5l, 108885135; inositol polyphosphate 5-phosphatase INPP5J/K: inpp5jb, inpp5ja, inpp5ka, inpp5kb.
* 1D-myo-Inositol 1,4-bisphosphate => myo-Inositol 4-phosphate. 1D-myo-Inositol 1,4-bisphosphate + H2O <=> myo-Inositol 4-phosphate + Orthophosphate (R03393, EC 3.1.3.57). Catalysed by inositol polyphosphate 1-phosphatase: inpp1.
* myo-Inositol 4-phosphate => myo-Inositol. myo-Inositol 4-phosphate + H2O <=> myo-Inositol + Orthophosphate (R01186, EC 3.1.3.25). Catalysed by myo-inositol-1(or 4)-monophosphatase: 108884960, impa1, 108900038, 108900039.
* D-myo-Inositol 1,4,5-trisphosphate => 1D-myo-Inositol 1,4,5,6-tetrakisphosphate. ATP + D-myo-Inositol 1,4,5-trisphosphate <=> ADP + 1D-myo-Inositol 1,4,5,6-tetrakisphosphate (R05800, EC 2.7.1.151). Catalysed by inositol-polyphosphate multikinase: ipmkb.
* 1D-myo-Inositol 1,4,5,6-tetrakisphosphate => 1D-myo-Inositol 1,3,4,5,6-pentakisphosphate. ATP + 1D-myo-Inositol 1,4,5,6-tetrakisphosphate <=> ADP + 1D-myo-Inositol 1,3,4,5,6-pentakisphosphate (R05801, EC 2.7.1.151). Catalysed by inositol-polyphosphate multikinase: ipmkb.
* 1D-myo-Inositol 1,3,4,5-tetrakisphosphate => D-myo-Inositol 1,4,5-trisphosphate. 1D-myo-Inositol 1,3,4,5-tetrakisphosphate + H2O <=> D-myo-Inositol 1,4,5-trisphosphate + Orthophosphate (R03434, EC 3.1.3.62). Catalysed by multiple inositol-polyphosphate phosphatase / 2,3-bisphosphoglycerate 3-phosphatase: 108891493, 108891621, 108897275, 108897293.
* 1D-myo-Inositol 1,3,4-trisphosphate => 1D-myo-Inositol 1,3,4,5-tetrakisphosphate. ATP + 1D-myo-Inositol 1,3,4-trisphosphate <=> ADP + 1D-myo-Inositol 1,3,4,5-tetrakisphosphate (R03428, EC 2.7.1.159). Catalysed by inositol-1,3,4-trisphosphate 5/6-kinase / inositol-tetrakisphosphate 1-kinase: 108883135, 108891823, itpk1b.
* Phytic acid => 1-Diphosinositol pentakisphosphate. ATP + Phytic acid <=> ADP + 1-Diphosinositol pentakisphosphate (R05799, EC 2.7.4.24). Catalysed by inositol-hexakisphosphate/diphosphoinositol-pentakisphosphate 1-kinase: 108889282, ppip5k1a (108894196).
* 1-Diphosinositol pentakisphosphate => 1D-myo-Inositol 1,5-bis(diphosphate) 2,3,4,6-tetrakisphosphate. ATP + 1-Diphosinositol pentakisphosphate <=> ADP + 1D-myo-Inositol 1,5-bis(diphosphate) 2,3,4,6-tetrakisphosphate (R10548, EC 2.7.4.21). Catalysed by inositol-hexakisphosphate 5-kinase: ip6k1 (108874788), 108885630, 108889845.
* Phytic acid => 5-PP-InsP5. ATP + Phytic acid <=> ADP + 5-PP-InsP5 (R09087, EC 2.7.4.21). Catalysed by inositol-hexakisphosphate 5-kinase: ip6k1, 108885630, 108889845.
* 5-PP-InsP5 => 1D-myo-Inositol 1,5-bis(diphosphate) 2,3,4,6-tetrakisphosphate. ATP + 5-PP-InsP5 <=> ADP + 1D-myo-Inositol 1,5-bis(diphosphate) 2,3,4,6-tetrakisphosphate (R08964, EC 2.7.4.24). Catalysed by inositol-hexakisphosphate/diphosphoinositol-pentakisphosphate 1-kinase: 108889282, ppip5k1a.
* D-myo-Inositol 1,3-bisphosphate => Inositol 1-phosphate. D-myo-Inositol 1,3-bisphosphate + H2O <=> Inositol 1-phosphate + Orthophosphate (R03330, EC 3.1.3.64). Catalysed by myotubularin: 108879698, mtm1.
* 1D-myo-Inositol 3,4,5,6-tetrakisphosphate <=> 1D-myo-Inositol 1,3,4,5,6-pentakisphosphate. ATP + 1D-myo-Inositol 3,4,5,6-tetrakisphosphate <=> ADP + 1D-myo-Inositol 1,3,4,5,6-pentakisphosphate (R03479, EC 2.7.1.134). Catalysed by inositol-1,3,4-trisphosphate 5/6-kinase / inositol-tetrakisphosphate 1-kinase: 108883135, 108891823, itpk1b.
* D-Glucose 6-phosphate <=> 1D-myo-Inositol 3-phosphate (R07324, EC 5.5.1.4). Catalysed by myo-inositol-1-phosphate synthase: 108874920.

Modules complete in this genome
* Inositol phosphate metabolism, PI=> PIP2 => Ins(1,4,5)P3 => Ins(1,3,4,5)P4 (M00130)
* Inositol phosphate metabolism, Ins(1,3,4,5)P4 => Ins(1,3,4)P3 => myo-inositol (M00131)
* Inositol phosphate metabolism, Ins(1,3,4)P3 => phytate (M00132)
